Selenocompound metabolism - Rhodococcoides fascians D188
KEGG pathway rfa00450
Organism: Rhodococcoides fascians D188 (Prokaryotes > Bacteria > Actinomycetota > Rhodococcoides)
Derived from the reference map by orthology, which does not show that the pathway is active here.
Class: Metabolism > Metabolism of other amino acids

Reactions:
L-Selenocysteine => L-Alanine + Hydrogen selenide. L-Selenocysteine + Reduced acceptor <=> Hydrogen selenide + L-Alanine + Acceptor (R03599, EC 4.4.1.16). Catalysed by cysteine desulfurase / selenocysteine lyase: csd_2 (A3L23_04330).
Selenate => Adenylyl selenate. ATP + Selenate <=> Diphosphate + Adenylyl selenate (R04929, EC 2.7.7.4). Catalysed by sulfate adenylyltransferase subunit 1: cysNC (A3L23_03783); sulfate adenylyltransferase subunit 2: cysD (A3L23_03784).
L-Selenocysteine => L-Selenocystathionine. O-Phosphorylhomoserine + L-Selenocysteine <=> L-Selenocystathionine + Orthophosphate (R04944, EC 2.5.1.48). Catalysed by cystathionine gamma-synthase: metB (A3L23_00310).
Selenohomocysteine => L-Selenomethionine. Selenohomocysteine + 5-Methyltetrahydropteroyltri-L-glutamate <=> L-Selenomethionine + Tetrahydropteroyltri-L-glutamate (R09365, EC 2.1.1.13, 2.1.1.14). Catalysed by 5-methyltetrahydrofolate--homocysteine methyltransferase: metH (A3L23_04271); 5-methyltetrahydropteroyltriglutamate--homocysteine methyltransferase: metE (A3L23_00741).
L-Selenomethionine => Selenomethionyl-tRNA(Met). ATP + L-Selenomethionine + tRNA(Met) <=> AMP + Diphosphate + Selenomethionyl-tRNA(Met) (R04773, EC 6.1.1.10). Catalysed by methionyl-tRNA synthetase: metG (A3L23_00540).
L-Selenocysteine => L-Selenocystathionine. O-Succinyl-L-homoserine + L-Selenocysteine <=> L-Selenocystathionine + Succinate (R04946, EC 2.5.1.48). Catalysed by cystathionine gamma-synthase: metB.
Selenate => Selenite. Selenite + H2O + Ferricytochrome c <=> Selenate + Ferrocytochrome c (R07229, EC 1.97.1.9). Catalysed by putative selenate reductase molybdopterin-binding subunit: xdhA_1 (A3L23_00092).
Selenite => Hydrogen selenide. Hydrogen selenide + 3 NADP+ + 3 H2O <=> Selenite + 3 NADPH + 5 H+ (R03596, EC 1.8.1.9). Catalysed by thioredoxin reductase (NADPH): trxB_1 (A3L23_01807), trxB_2 (A3L23_02686).
Methylselenic acid => Methaneselenol. 2 NADPH + 2 H+ + Methylselenic acid <=> 2 NADP+ + 2 H2O + Methaneselenol (R09372, EC 1.8.1.9). Catalysed by thioredoxin reductase (NADPH): trxB_1, trxB_2.
